Betaine biosynthesis via choline pathway in Amniculicola lignicola CBS 123094

Class: Amine and polyamine biosynthesis. Proteins placed by automatic annotation (unreviewed entries).

Sub-pathway: betaine aldehyde from choline (monooxygenase route)
Step 1 of 1: choline monooxygenase (EC 1.14.15.7). Genes: P154DRAFT_566932 (A0A6A5W4P2)
  choline + 2 reduced [2Fe-2S]-[ferredoxin] + O2 + 2 H(+) = betaine aldehyde hydrate + 2 oxidized [2Fe-2S]-[ferredoxin] + H2O [RHEA:17769]
